Organism: Arthrobacter glacialis. Proteins placed by automatic annotation (unreviewed entries).

Sub-pathway: succinyl-CoA from 2-oxoglutarate (dehydrogenase route)
Step 1 of 1: dihydrolipoyllysine-residue succinyltransferase (EC 2.3.1.61); oxoglutarate dehydrogenase (succinyl-transferring) (EC 1.2.4.2). Genes: kgd (CVS27_04865, A0A2S3ZZ44)
  N(6)-[(R)-dihydrolipoyl]-L-lysyl-[protein] + succinyl-CoA = N(6)-[(R)-S(8)-succinyldihydrolipoyl]-L-lysyl-[protein] + CoA [RHEA:15213]
  N(6)-[(R)-lipoyl]-L-lysyl-[protein] + 2-oxoglutarate + H(+) = N(6)-[(R)-S(8)-succinyldihydrolipoyl]-L-lysyl-[protein] + CO2 [RHEA:12188]

Sub-pathway: succinate from succinyl-CoA (ligase route)
Step 1 of 1: succinate--CoA ligase (ADP-forming) (EC 6.2.1.5); succinate--CoA ligase (GDP-forming) (EC 6.2.1.4). Genes: sucD (CVS27_12735, A0A2S3ZUT7), sucC (CVS27_12730, A0A2S3ZV94)
  succinate + ATP + CoA = succinyl-CoA + ADP + phosphate [RHEA:17661]
  GTP + succinate + CoA = succinyl-CoA + GDP + phosphate [RHEA:22120]

Sub-pathway: fumarate from succinate (eukaryal route)
Step 1 of 1: succinate dehydrogenase (EC 1.3.5.1). Genes: CVS27_02600 (A0A2S4A0G7)
  a quinone + succinate = fumarate + a quinol [RHEA:40523]

Sub-pathway: (S)-malate from fumarate
Step 1 of 1: fumarate hydratase (EC 4.2.1.2). Genes: aspA (CVS27_02875, A0A2S4A129)
  (S)-malate = fumarate + H2O [RHEA:12460]

Sub-pathway: oxaloacetate from (S)-malate (quinone route)
Step 1 of 1: malate dehydrogenase (quinone) (EC 1.1.5.4). Genes: mqo (CVS27_04200, A0A2S3ZZQ3)
  (S)-malate + a quinone = a quinol + oxaloacetate [RHEA:46012]

Sub-pathway: isocitrate from oxaloacetate
Step 1 of 2: citrate synthase (unknown stereospecificity) (EC 2.3.3.16); citrate (Si)-synthase (EC 2.3.3.1). Genes: CVS27_20185 (A0A2S3ZRG9), CVS27_13645 (A0A2S3ZUG9)
  oxaloacetate + acetyl-CoA + H2O = citrate + CoA + H(+) [RHEA:16845]
Step 2 of 2: aconitate hydratase (EC 4.2.1.3). Genes: acnA (CVS27_12070, A0A2S3ZVW7)
  citrate = D-threo-isocitrate [RHEA:10336]

Pathway: tricarboxylic acid cycle (carbohydrate metabolism) in Arthrobacter glacialis.
